# Apoptosis - multiple species - Moschus berezovskii (Chinese forest musk deer)
KEGG pathway mbez04215
Organism: Moschus berezovskii (Chinese forest musk deer) (Eukaryotes > Animals > Mammals > Artiodactyla)
Genes are placed on KEGG's reference pathway by orthology. The organism may not use every step.
Class: Cellular Processes > Cell growth and death

Interactions and regulation (reference wiring, genes placed by orthology):
  TNFRSF1A activates FADD.
  FADD activates CASP8.
  CASP8 activates CASP7.
  BID/PMAIP1/BBC3 inhibits BCL2/BCL2L1/129538419 [BCL2L1].
  BCL2/BCL2L1/129538419 [BCL2L1] inhibits BAX and BAK1.
  DIABLO inhibits BIRC2 group (BIRC2, BIRC3, XIAP, BIRC5, 129564389 [BIRC2_3]).
  BIRC2 group inhibits CASP9, CASP7 and CASP3.
  CASP9 activates CASP7 and CASP3.
  HTRA2 inhibits BIRC2 group.
  SEPTIN4 inhibits BIRC2 group.
  CYCS/129536239 [CYC]/129538389 [CYC] activates APAF1.
  APAF1 activates CASP9.
  MAPK8/MAPK9/MAPK10 indirectly activates APAF1.
  BIRC7 inhibits CASP7.
  NGFR activates FADD.
  BCL2L1/129538419 [BCL2L1] inhibits BAK1.

Genes:
  APAF1 (129535887): apoptotic protease-activating factor 1 isoform X1 [K02084]
  BAX (129546572): apoptosis regulator BAX isoform X1 [K02159]
  BCL2 (129549902): apoptosis regulator Bcl-2 isoform X1 [K02161]
  CASP3 (129549305): caspase-3 [K02187; EC 3.4.22.56]
  FADD (129548659): FAS-associated death domain protein [K02373]
  BOK (129541738): Bcl-2-related ovarian killer protein [K02561]
  NGFR (129544277): tumor necrosis factor receptor superfamily member 16 [K02583]
  TNFRSF1A (129535684): tumor necrosis factor receptor superfamily member 1A [K03158]
  CASP7 (129555337): caspase-7 [K04397; EC 3.4.22.60]
  CASP8 (129538041): caspase-8 [K04398; EC 3.4.22.61]
  CASP9 (129551377): caspase-9 [K04399; EC 3.4.22.62]
  MAPK8 (129555633): mitogen-activated protein kinase 8 isoform X1 [K04440; EC 2.7.11.24]
  MAPK9 (129559467): mitogen-activated protein kinase 9 isoform X1 [K04440; EC 2.7.11.24]
  MAPK10 (129561625): mitogen-activated protein kinase 10 [K04440; EC 2.7.11.24]
  129538419: Bcl-2-like 1 (apoptosis regulator Bcl-X) [K04570]
  BCL2L1 (129562040): bcl-2-like protein 1 [K04570]
  XIAP (129564296): E3 ubiquitin-protein ligase XIAP [K04725; EC 2.3.2.27]
  BID (129537261): BH3-interacting domain death agonist isoform X1 [K04726]
  129540359: beclin-2-like [K08334]
  BECN1 (129544444): beclin-1 [K08334]
  129550493: LOW QUALITY PROTEIN: beclin-1-like [K08334]
  BECN2 (129551103): beclin-2 [K08334]
  129552091: beclin-2-like [K08334]
  HTRA2 (129538979): serine protease HTRA2, mitochondrial [K08669; EC 3.4.21.108]
  BIRC5 (129544663): baculoviral IAP repeat-containing protein 5 [K08731]
  129536239: cytochrome c [K08738]
  129538389: cytochrome c [K08738]
  CYCS (129552526): cytochrome c [K08738]
  PMAIP1 (129539258): phorbol-12-myristate-13-acetate-induced protein 1 [K10131]
  BBC3 (129546622): bcl-2-binding component 3 isoform X1 [K10132]
  DIABLO (129542259): diablo IAP-binding mitochondrial protein [K10522]
  BIRC6 (129539673): baculoviral IAP repeat-containing protein 6 isoform X1 [K10586; EC 2.3.2.23]
  BAK1 (129543626): bcl-2 homologous antagonist/killer isoform X1 [K14021]
  BIRC2 (129554248): baculoviral IAP repeat-containing protein 2/3 [K16060]
  BIRC3 (129554250): baculoviral IAP repeat-containing protein 3 [K16060]
  129564389: baculoviral IAP repeat-containing protein 2/3 [K16060]
  BIRC7 (129554810): baculoviral IAP repeat-containing protein 7 [K16061]
  SEPTIN4 (129539188): septin-4 isoform X1 [K16943]
